DUMP biosynthesis in Brachyspira pilosicoli 95/1000

Class: Pyrimidine metabolism. Proteins placed by automatic annotation (unreviewed entries).

Sub-pathway: dUMP from dCTP (dUTP route)
Step 2 of 2: dUTP diphosphatase (EC 3.6.1.23). Genes: dut (BP951000_0077, D8I9W9)
  dUTP + H2O = dUMP + diphosphate + H(+) [RHEA:10248]
